Pathway: D-Amino acid metabolism - Pediococcus claussenii
KEGG pathway pce00470
Organism: Pediococcus claussenii (Prokaryotes > Bacteria > Bacilli > Pediococcus)
Projected from a reference pathway through KEGG orthologs, so not all of it need apply to this organism.
Class: Metabolism > Metabolism of other amino acids

Reactions
L-Alanine <=> D-Alanine (R00401, EC 5.1.1.1). Catalysed by alanine racemase: alr (PECL_229).
D-Alanine => D-Alanyl-D-alanine. ATP + 2 D-Alanine <=> ADP + Orthophosphate + D-Alanyl-D-alanine (R01150, EC 6.3.2.4). Catalysed by D-alanine-D-alanine ligase: PECL_684.
D-Alanine => O-D-Alanyl-poly(ribitol phosphate). ATP + D-Alanine + Poly(ribitol phosphate) <=> AMP + Diphosphate + O-D-Alanyl-poly(ribitol phosphate) (R02718, EC 6.1.1.13). Catalysed by D-alanine--poly(phosphoribitol) ligase subunit 1: dltA (PECL_193); D-alanine--poly(phosphoribitol) ligase subunit 2: dltC (PECL_195).
L-Aspartate <=> D-Aspartate (R00491, EC 5.1.1.13). Catalysed by aspartate racemase: PECL_1166.
D-Glutamate => UDP-N-acetylmuramoyl-L-alanyl-D-glutamate. ATP + UDP-N-acetylmuramoyl-L-alanine + D-Glutamate <=> ADP + Orthophosphate + UDP-N-acetylmuramoyl-L-alanyl-D-glutamate (R02783, EC 6.3.2.9). Catalysed by UDP-N-acetylmuramoylalanine--D-glutamate ligase: murD (PECL_805).
L-Glutamate <=> D-Glutamate (R00260, EC 5.1.1.3). Catalysed by glutamate racemase: murI (PECL_729).
D-Serine <=> Pyruvate. D-Serine <=> Pyruvate + Ammonia (R00221, EC 4.3.1.18). Catalysed by D-serine dehydratase: dsdA (PECL_124).
LL-2,6-Diaminoheptanedioate <=> meso-2,6-Diaminoheptanedioate (R02735, EC 5.1.1.7). Catalysed by diaminopimelate epimerase: dapF (PECL_154).
meso-2,6-Diaminoheptanedioate => L-Lysine. meso-2,6-Diaminoheptanedioate <=> L-Lysine + CO2 (R00451, EC 4.1.1.20). Catalysed by diaminopimelate decarboxylase: lysA (PECL_151).
